Beta-alanine biosynthesis in Hyalomma excavatum

Class: Amino-acid biosynthesis. Proteins placed by automatic annotation (unreviewed entries).

Other members. Genes: A0A131XKI0
